Pathway: Phenylalanine metabolism - Halalkalibacterium halodurans
KEGG pathway bha00360
Organism: Halalkalibacterium halodurans (Prokaryotes > Bacteria > Bacilli > Halalkalibacterium)
Derived from the reference map by orthology, which does not show that the pathway is active here.
Class: Metabolism > Amino acid metabolism

Phenylacetate degradation, phenylaxetate => acetyl-CoA/succinyl-CoA (module M00878, partly present)
1) Phenylacetic acid => Phenylacetyl-CoA. ATP + Phenylacetic acid + CoA <=> AMP + Diphosphate + Phenylacetyl-CoA (R02539, EC 6.2.1.30). Catalysed by phenylacetate-CoA ligase: phaE (BH0195).
2) Phenylacetyl-CoA => 2-(1,2-Epoxy-1,2-dihydrophenyl)acetyl-CoA. Phenylacetyl-CoA + Oxygen + NADPH + H+ <=> 2-(1,2-Epoxy-1,2-dihydrophenyl)acetyl-CoA + H2O + NADP+ (R09838, EC 1.14.13.149). Catalysed by ring-1,2-phenylacetyl-CoA epoxidase subunit PaaA: phaF (BH0196); ring-1,2-phenylacetyl-CoA epoxidase subunit PaaB: BH0197; ring-1,2-phenylacetyl-CoA epoxidase subunit PaaC: phaG (BH0198); ring-1,2-phenylacetyl-CoA epoxidase subunit PaaD: phaH (BH0199).
3) 2-(1,2-Epoxy-1,2-dihydrophenyl)acetyl-CoA <=> 2-Oxepin-2(3H)-ylideneacetyl-CoA (R09837, EC 5.3.3.18). Catalysed by 2-(1,2-epoxy-1,2-dihydrophenyl)acetyl-CoA isomerase: BH3824, BH0202.
4) 2-Oxepin-2(3H)-ylideneacetyl-CoA => 3-Oxo-5,6-dehydrosuberyl-CoA semialdehyde. Reaction R09836. No gene is listed for this step.
5) 3-Oxo-5,6-dehydrosuberyl-CoA semialdehyde => 3-Oxo-5,6-dehydrosuberyl-CoA. Reaction R09820. No gene is listed for this step.
6) 3-Oxo-5,6-dehydrosuberyl-CoA => 5-Carboxy-2-pentenoyl-CoA. 3-Oxo-5,6-dehydrosuberyl-CoA + CoA <=> 5-Carboxy-2-pentenoyl-CoA + Acetyl-CoA (R09839, EC 2.3.1.223). Catalysed by 2-(1,2-epoxy-1,2-dihydrophenyl)acetyl-CoA isomerase: BH3824, BH0202.
7) 5-Carboxy-2-pentenoyl-CoA => (3S)-3-Hydroxyadipyl-CoA. 5-Carboxy-2-pentenoyl-CoA + H2O <=> (3S)-3-Hydroxyadipyl-CoA (R06942, EC 4.2.1.17). Catalysed by enoyl-CoA hydratase: BH0201.
8) (3S)-3-Hydroxyadipyl-CoA => 3-Oxoadipyl-CoA. (3S)-3-Hydroxyadipyl-CoA + NAD+ <=> 3-Oxoadipyl-CoA + NADH + H+ (R06941, EC 1.1.1.157). Catalysed by 3-hydroxybutyryl-CoA dehydrogenase: hbd (BH0204), BH1995, mmgB (BH3800).
9) 3-Oxoadipyl-CoA => Succinyl-CoA. Reaction R00829. No gene is listed for this step.

Further reactions
* trans-3-Hydroxycinnamate => trans-2,3-Dihydroxycinnamate. trans-3-Hydroxycinnamate + Oxygen + NADH + H+ <=> trans-2,3-Dihydroxycinnamate + H2O + NAD+ (R06787, EC 1.14.13.127). Catalysed by 3-(3-hydroxy-phenyl)propionate hydroxylase: BH1998.
* 3-(3-Hydroxyphenyl)propanoic acid => 3-(2,3-Dihydroxyphenyl)propanoate. 3-(3-Hydroxyphenyl)propanoic acid + Oxygen + NADH + H+ <=> 3-(2,3-Dihydroxyphenyl)propanoate + H2O + NAD+ (R06786, EC 1.14.13.127). Catalysed by 3-(3-hydroxy-phenyl)propionate hydroxylase: BH1998.
* Phenylpyruvate <=> L-Phenylalanine. L-Phenylalanine + 2-Oxoglutarate <=> Phenylpyruvate + L-Glutamate (R00694, EC 2.6.1.1, 2.6.1.9). Catalysed by aspartate aminotransferase: aspB (BH1695); histidinol-phosphate aminotransferase: hisC (BH1665); aspartate aminotransferase: BH2195.
* D-Phenylalanine <=> Phenylpyruvate. D-Phenylalanine + 2-Oxoglutarate <=> Phenylpyruvate + D-Glutamate (R01582, EC 2.6.1.21). Catalysed by D-alanine transaminase: BH2811.
* L-Phenylalanine <=> Phenylpyruvate. L-Phenylalanine + H2O + NAD+ <=> Phenylpyruvate + Ammonia + NADH + H+ (R00688, EC 1.4.1.20). Catalysed by phenylalanine dehydrogenase: pdh (BH0218).
* 2-Phenylacetamide => Phenylacetic acid. 2-Phenylacetamide + H2O <=> Phenylacetic acid + Ammonia (R02540, EC 3.5.1.4). Catalysed by amidase: BH0025.
* L-Phenylalanine => 2-Phenylacetamide. L-Phenylalanine + Oxygen <=> 2-Phenylacetamide + CO2 (R00698, EC 1.11.1.21). Catalysed by catalase-peroxidase: BH0906.
* Phenylethyl alcohol <=> Phenylacetaldehyde. Phenylethyl alcohol + NAD+ <=> Phenylacetaldehyde + NADH + H+ (R02611, EC 1.1.1.90). Catalysed by aryl-alcohol dehydrogenase: BH2011.

Compounds on the reference map, across all species
Pyruvate; Acetyl-CoA; Succinate; L-Phenylalanine; L-Tyrosine; Acetaldehyde; Succinyl-CoA; Fumarate; Phenylpyruvate; trans-Cinnamate; Benzoyl-CoA; Phenylacetyl-CoA; 2-Hydroxy-2,4-pentadienoate; Phenylacetaldehyde; 4-Hydroxyphenylacetate; 3-(2-Hydroxyphenyl)propanoate; trans-2-Hydroxycinnamate; alpha-Oxo-benzeneacetic acid; 3-Oxoadipyl-CoA; D-Phenylalanine; 2-Phenylacetamide; 2-Hydroxy-3-phenylpropenoate; N-Acetyl-L-phenylalanine; 4-Hydroxy-2-oxopentanoate; 3-(2,3-Dihydroxyphenyl)propanoate; Phenylacetylglutamine; 2-Hydroxy-6-oxonona-2,4-diene-1,9-dioate; Phenethylamine; 3-Hydroxyphenylacetate; Phenylacetylglycine; Phenyllactate; Phenylpropanoate; 2-Hydroxyphenylacetate; Phenylethyl alcohol; 2,6-Dihydroxyphenylacetate; Phenylacetic acid; 3-(3-Hydroxyphenyl)propanoic acid; cis-3-(Carboxy-ethyl)-3,5-cyclo-hexadiene-1,2-diol; trans-3-Hydroxycinnamate; cis-3-(3-Carboxyethenyl)-3,5-cyclohexadiene-1,2-diol; trans-2,3-Dihydroxycinnamate; 2-Hydroxy-6-ketononatrienedioate; 5-Carboxy-2-pentenoyl-CoA; (3S)-3-Hydroxyadipyl-CoA; Phenylglyoxylyl-CoA; 3-Oxo-5,6-dehydrosuberyl-CoA; 3-Oxo-5,6-dehydrosuberyl-CoA semialdehyde; 2-Oxepin-2(3H)-ylideneacetyl-CoA; 2-(1,2-Epoxy-1,2-dihydrophenyl)acetyl-CoA

Related pathways
* Glycolysis / Gluconeogenesis; Citrate cycle (TCA cycle); Tyrosine metabolism; Benzoate degradation; Phenylalanine, tyrosine and tryptophan biosynthesis; Styrene degradation
